MapMan bin: RNA biosynthesis > organelle machinery > RNA polymerase activities > plastid-encoded RNA polymerase (PEP) complex > regulatory co-factor components > component TAC9
Species: Lotus japonicus
Database: MapMan bin assignment (MapMan store resource 543)
Identifier: 15.6.1.2.3.2
Parent bin: RNA biosynthesis > organelle machinery > RNA polymerase activities > plastid-encoded RNA polymerase (PEP) complex > regulatory co-factor components

Genes assigned to this bin (1):
- lotjagi2g1v0233700
